EMBL GEMs Nitratireductor soli ZZ 1: Cell Envelope Biosynthesis
Organism: Nitratireductor soli ZZ 1
115 reactions and 46 genes.
The model file names no subsystems; reactions are grouped by the subsystem or pathway that their identifiers have in BiGG, VMH, KEGG or MetaCyc, so a group may be only a fragment of its pathway.

reaction | equation | compartment | EC | gene rule | PMID
3-oxoacyl-[acyl-carrier-protein] reductase (n-C4:0) | Acetoacetyl-ACP + H+ + Nicotinamide adenine dinucleotide phosphate - reduced <-> (3R)-3-Hydroxyacyl-[acyl-carrier protein] + Nicotinamide adenine dinucleotide phosphate | cytosol | 1.1.1.100 | WP_048644963.1 or WP_048645380.1 or WP_048645661.1 or WP_048645735.1 or WP_048647726.1 | -
3-hydroxyacyl-[acyl-carrier-protein] dehydratase (n-C4:0) | (3R)-3-Hydroxyacyl-[acyl-carrier protein] -> But-2-enoyl-[acyl-carrier protein] + H2O | cytosol | 4.2.1.58 | WP_048645328.1 or WP_048646268.1 | -
Enoyl-[acyl-carrier-protein] reductase (NADH) (n-C4:0) | But-2-enoyl-[acyl-carrier protein] + H+ + Nicotinamide adenine dinucleotide - reduced -> Butyryl-ACP (n-C4:0ACP) + Nicotinamide adenine dinucleotide | cytosol | 2.3.1.- | WP_048645327.1 or WP_048646023.1 or WP_082143597.1 | -
3-oxoacyl-[acyl-carrier-protein] synthase (n-C6:0) | Butyryl-ACP (n-C4:0ACP) + H+ + Malonyl-[acyl-carrier protein] -> 3-Oxohexanoyl-[acyl-carrier protein] + Acyl carrier protein + CO2 | cytosol | 2.3.1.86 | WP_048645517.1 or WP_048647298.1 or WP_048647645.1 or WP_048647725.1 or WP_087587137.1 | -
3-oxoacyl-[acyl-carrier-protein] reductase (n-C6:0) | 3-Oxohexanoyl-[acyl-carrier protein] + H+ + Nicotinamide adenine dinucleotide phosphate - reduced <-> (R)-3-Hydroxyhexanoyl-[acyl-carrier protein] + Nicotinamide adenine dinucleotide phosphate | cytosol | 2.3.1.86 | WP_048644963.1 or WP_048645380.1 or WP_048645661.1 or WP_048645735.1 or WP_048647726.1 | -
3-hydroxyacyl-[acyl-carrier-protein] dehydratase (n-C6:0) | (R)-3-Hydroxyhexanoyl-[acyl-carrier protein] -> H2O + Trans-Hex-2-enoyl-[acyl-carrier protein] | cytosol | 4.2.1.59 | WP_048645328.1 or WP_048646268.1 | -
Enoyl-[acyl-carrier-protein] reductase (NADH) (n-C6:0) | H+ + Nicotinamide adenine dinucleotide - reduced + Trans-Hex-2-enoyl-[acyl-carrier protein] -> Hexanoyl-ACP (n-C6:0ACP) + Nicotinamide adenine dinucleotide | cytosol | 2.3.1.- | WP_048645327.1 or WP_048646023.1 or WP_082143597.1 | -
3-oxoacyl-[acyl-carrier-protein] synthase (n-C8:0) | H+ + Hexanoyl-ACP (n-C6:0ACP) + Malonyl-[acyl-carrier protein] -> 3-Oxooctanoyl-[acyl-carrier protein] + Acyl carrier protein + CO2 | cytosol | 2.3.1.86 | WP_048645517.1 or WP_048647298.1 or WP_048647645.1 or WP_048647725.1 or WP_087587137.1 | -
3-oxoacyl-[acyl-carrier-protein] reductase (n-C8:0) | 3-Oxooctanoyl-[acyl-carrier protein] + H+ + Nicotinamide adenine dinucleotide phosphate - reduced <-> (R)-3-Hydroxyoctanoyl-[acyl-carrier protein] + Nicotinamide adenine dinucleotide phosphate | cytosol | 2.3.1.86 | WP_048644963.1 or WP_048645380.1 or WP_048645661.1 or WP_048645735.1 or WP_048647726.1 | -
3-hydroxyacyl-[acyl-carrier-protein] dehydratase (n-C8:0) | (R)-3-Hydroxyoctanoyl-[acyl-carrier protein] -> H2O + Trans-Oct-2-enoyl-[acyl-carrier protein] | cytosol | 4.2.1.59 | WP_048645328.1 or WP_048646268.1 | -
Enoyl-[acyl-carrier-protein] reductase (NADH) (n-C8:0) | H+ + Nicotinamide adenine dinucleotide - reduced + Trans-Oct-2-enoyl-[acyl-carrier protein] -> Nicotinamide adenine dinucleotide + Octanoyl-ACP (n-C8:0ACP) | cytosol | 2.3.1.- | WP_048645327.1 or WP_048646023.1 or WP_082143597.1 | -
3-oxoacyl-[acyl-carrier-protein] synthase (n-C10:0) | H+ + Malonyl-[acyl-carrier protein] + Octanoyl-ACP (n-C8:0ACP) -> 3-Oxodecanoyl-[acyl-carrier protein] + Acyl carrier protein + CO2 | cytosol | 2.3.1.86 | WP_048645517.1 or WP_048647298.1 or WP_048647645.1 or WP_048647725.1 or WP_087587137.1 | -
3-oxoacyl-[acyl-carrier-protein] reductase (n-C10:0) | 3-Oxodecanoyl-[acyl-carrier protein] + H+ + Nicotinamide adenine dinucleotide phosphate - reduced <-> (R)-3-Hydroxydecanoyl-[acyl-carrier protein] + Nicotinamide adenine dinucleotide phosphate | cytosol | 2.3.1.86 | WP_048644963.1 or WP_048645380.1 or WP_048645661.1 or WP_048645735.1 or WP_048647726.1 | -
3-hydroxyacyl-[acyl-carrier-protein] dehydratase (n-C10:0) | (R)-3-Hydroxydecanoyl-[acyl-carrier protein] -> H2O + Trans-Dec-2-enoyl-[acyl-carrier protein] | cytosol | 4.2.1.59 | WP_048645328.1 or WP_048646268.1 | -
Enoyl-[acyl-carrier-protein] reductase (NADH) (n-C10:0) | H+ + Nicotinamide adenine dinucleotide - reduced + Trans-Dec-2-enoyl-[acyl-carrier protein] -> Decanoyl-ACP (n-C10:0ACP) + Nicotinamide adenine dinucleotide | cytosol | 2.3.1.- | WP_048645327.1 or WP_048646023.1 or WP_082143597.1 | -
3-oxoacyl-[acyl-carrier-protein] synthase (n-C12:0) | Decanoyl-ACP (n-C10:0ACP) + H+ + Malonyl-[acyl-carrier protein] -> 3-Oxododecanoyl-[acyl-carrier protein] + Acyl carrier protein + CO2 | cytosol | 2.3.1.86 | WP_048645517.1 or WP_048647298.1 or WP_048647645.1 or WP_048647725.1 or WP_087587137.1 | -
3-oxoacyl-[acyl-carrier-protein] reductase (n-C12:0) | 3-Oxododecanoyl-[acyl-carrier protein] + H+ + Nicotinamide adenine dinucleotide phosphate - reduced <-> (R)-3-Hydroxydodecanoyl-[acyl-carrier protein] + Nicotinamide adenine dinucleotide phosphate | cytosol | 2.3.1.86 | WP_048644963.1 or WP_048645380.1 or WP_048645661.1 or WP_048645735.1 or WP_048647726.1 | -
3-hydroxyacyl-[acyl-carrier-protein] dehydratase (n-C12:0) | (R)-3-Hydroxydodecanoyl-[acyl-carrier protein] -> H2O + Trans-Dodec-2-enoyl-[acyl-carrier protein] | cytosol | 4.2.1.59 | WP_048645328.1 or WP_048646268.1 | -
Enoyl-[acyl-carrier-protein] reductase (NADH) (n-C12:0) | H+ + Nicotinamide adenine dinucleotide - reduced + Trans-Dodec-2-enoyl-[acyl-carrier protein] -> Dodecanoyl-ACP (n-C12:0ACP) + Nicotinamide adenine dinucleotide | cytosol | 2.3.1.- | WP_048645327.1 or WP_048646023.1 or WP_082143597.1 | -
3-oxoacyl-[acyl-carrier-protein] synthase (n-C14:0) | Dodecanoyl-ACP (n-C12:0ACP) + H+ + Malonyl-[acyl-carrier protein] -> 3-Oxotetradecanoyl-[acyl-carrier protein] + Acyl carrier protein + CO2 | cytosol | 2.3.1.86 | WP_048645517.1 or WP_048647298.1 or WP_048647645.1 or WP_048647725.1 or WP_087587137.1 | -
3-oxoacyl-[acyl-carrier-protein] reductase (n-C14:0) | 3-Oxotetradecanoyl-[acyl-carrier protein] + H+ + Nicotinamide adenine dinucleotide phosphate - reduced <-> (R)-3-Hydroxytetradecanoyl-[acyl-carrier protein] + Nicotinamide adenine dinucleotide phosphate | cytosol | 2.3.1.86 | WP_048644963.1 or WP_048645380.1 or WP_048645661.1 or WP_048645735.1 or WP_048647726.1 | -
3-hydroxyacyl-[acyl-carrier-protein] dehydratase (n-C14:0) | (R)-3-Hydroxytetradecanoyl-[acyl-carrier protein] -> H2O + Trans-Tetradec-2-enoyl-[acyl-carrier protein] | cytosol | 4.2.1.59 | WP_048645328.1 or WP_048646268.1 | -
Enoyl-[acyl-carrier-protein] reductase (NADH) (n-C14:0) | H+ + Nicotinamide adenine dinucleotide - reduced + Trans-Tetradec-2-enoyl-[acyl-carrier protein] -> Myristoyl-ACP (n-C14:0ACP) + Nicotinamide adenine dinucleotide | cytosol | 2.3.1.- | WP_048645327.1 or WP_048646023.1 or WP_082143597.1 | -
3-oxoacyl-[acyl-carrier-protein] synthase (n-C16:0) | H+ + Malonyl-[acyl-carrier protein] + Myristoyl-ACP (n-C14:0ACP) -> 3-Oxohexadecanoyl-[acyl-carrier protein] + Acyl carrier protein + CO2 | cytosol | 2.3.1.86 | WP_048645517.1 or WP_048647298.1 or WP_048647645.1 or WP_048647725.1 or WP_087587137.1 | -
3-oxoacyl-[acyl-carrier-protein] reductase (n-C16:0) | 3-Oxohexadecanoyl-[acyl-carrier protein] + H+ + Nicotinamide adenine dinucleotide phosphate - reduced <-> R-3-hydroxypalmitoyl-[acyl-carrier protein] + Nicotinamide adenine dinucleotide phosphate | cytosol | 2.3.1.86 | WP_048644963.1 or WP_048645380.1 or WP_048645661.1 or WP_048645735.1 or WP_048647726.1 | -
3-hydroxyacyl-[acyl-carrier-protein] dehydratase (n-C16:0) | R-3-hydroxypalmitoyl-[acyl-carrier protein] -> H2O + Trans-Hexadec-2-enoyl-[acyl-carrier protein] | cytosol | 4.2.1.59 | WP_048645328.1 or WP_048646268.1 | -
Enoyl-[acyl-carrier-protein] reductase (NADH) (n-C16:0) | H+ + Nicotinamide adenine dinucleotide - reduced + Trans-Hexadec-2-enoyl-[acyl-carrier protein] -> Nicotinamide adenine dinucleotide + Palmitoyl-ACP (n-C16:0ACP) | cytosol | 1.3.1.9 | WP_048645327.1 or WP_048646023.1 or WP_082143597.1 | -
3-oxoacyl-[acyl-carrier-protein] synthase (n-C18:0) | H+ + Malonyl-[acyl-carrier protein] + Palmitoyl-ACP (n-C16:0ACP) -> 3-Oxooctadecanoyl-[acyl-carrier protein] + Acyl carrier protein + CO2 | cytosol | 2.3.1.41 | WP_048645517.1 or WP_048647298.1 or WP_048647645.1 or WP_048647725.1 or WP_087587137.1 | -
3-oxoacyl-[acyl-carrier-protein] reductase (n-C18:0) | 3-Oxooctadecanoyl-[acyl-carrier protein] + H+ + Nicotinamide adenine dinucleotide phosphate - reduced <-> (R)-3-Hydroxyoctadecanoyl-[acyl-carrier protein] + Nicotinamide adenine dinucleotide phosphate | cytosol | 1.1.1.100 | WP_048644963.1 or WP_048645380.1 or WP_048645661.1 or WP_048645735.1 or WP_048647726.1 | -
3-hydroxyacyl-[acyl-carrier-protein] dehydratase (n-C18:0) | (R)-3-Hydroxyoctadecanoyl-[acyl-carrier protein] -> H2O + Trans-octadec-2-enoyl-[acyl-carrier protein] | cytosol | 4.2.1.61 | WP_048645328.1 or WP_048646268.1 | -
Enoyl-[acyl-carrier-protein] reductase (NADH) (n-C18:0) | H+ + Nicotinamide adenine dinucleotide - reduced + Trans-octadec-2-enoyl-[acyl-carrier protein] -> Nicotinamide adenine dinucleotide + Octadecanoyl-ACP (n-C18:0ACP) | cytosol | 1.3.1.9 | WP_048645327.1 or WP_048646023.1 or WP_082143597.1 | -
Enoyl-[acyl-carrier-protein] reductase (NADPH) (n-C18:0) | H+ + Nicotinamide adenine dinucleotide phosphate - reduced + Trans-octadec-2-enoyl-[acyl-carrier protein] -> Nicotinamide adenine dinucleotide phosphate + Octadecanoyl-ACP (n-C18:0ACP) | cytosol | 1.3.1.10 | WP_048645327.1 or WP_048646023.1 | -
Acyl-[acyl-carrier-protein] synthetase (n-C14:0) | Acyl carrier protein + ATP + Tetradecanoate (n-C14:0) -> AMP + Myristoyl-ACP (n-C14:0ACP) + Diphosphate | cytosol | 6.2.1.20 | WP_048645615.1 | -
Acyl-[acyl-carrier-protein] synthetase  (n-C14:1) | Acyl carrier protein + ATP + Tetradecenoate (n-C14:1) -> AMP + Diphosphate + Cis-tetradec-7-enoyl-[acyl-carrier protein] (n-C14:1) | cytosol | 6.2.1.20 | WP_048645615.1 | -
3-oxoacyl-[acyl-carrier-protein] synthase (n-C16:1) | H+ + Malonyl-[acyl-carrier protein] + Cis-tetradec-7-enoyl-[acyl-carrier protein] (n-C14:1) -> 3-oxo-cis-palm-9-eoyl-[acyl-carrier protein] + Acyl carrier protein + CO2 | cytosol | 2.3.1.41 | WP_048645517.1 or WP_048647298.1 or WP_048647645.1 or WP_048647725.1 or WP_087587137.1 | -
3-oxoacyl-[acyl-carrier-protein] reductase (n-C16:1) | 3-oxo-cis-palm-9-eoyl-[acyl-carrier protein] + H+ + Nicotinamide adenine dinucleotide phosphate - reduced -> (R)-3-hydroxy-cis-palm-9-eoyl-[acyl-carrier protein] + Nicotinamide adenine dinucleotide phosphate | cytosol | 1.1.1.100 | WP_048644963.1 or WP_048645380.1 or WP_048645661.1 or WP_048645735.1 or WP_048647726.1 | -
3-hydroxyacyl-[acyl-carrier-protein] dehydratase (n-C16:1) | (R)-3-hydroxy-cis-palm-9-eoyl-[acyl-carrier protein] -> H2O + Trans-3-cis-9-palmitoleoyl-[acyl-carrier protein] | cytosol | 4.2.1.61 | WP_048645328.1 or WP_048646268.1 | -
Enoyl-[acyl-carrier-protein] reductase (NADH) (n-C16:1) | H+ + Nicotinamide adenine dinucleotide - reduced + Trans-3-cis-9-palmitoleoyl-[acyl-carrier protein] -> Cis-hexadec-9-enoyl-[acyl-carrier protein] (n-C16:1) + Nicotinamide adenine dinucleotide | cytosol | 1.3.1.9 | WP_048645327.1 or WP_048646023.1 or WP_082143597.1 | -
3-oxoacyl-[acyl-carrier-protein] synthase (n-C18:1) | H+ + Cis-hexadec-9-enoyl-[acyl-carrier protein] (n-C16:1) + Malonyl-[acyl-carrier protein] -> 3-oxo-cis-vacc-11-enoyl-[acyl-carrier protein] + Acyl carrier protein + CO2 | cytosol | 2.3.1.179 | WP_048645517.1 or WP_048647298.1 or WP_048647645.1 or WP_048647725.1 or WP_087587137.1 | -
3-oxoacyl-[acyl-carrier-protein] reductase (n-C18:1) | 3-oxo-cis-vacc-11-enoyl-[acyl-carrier protein] + H+ + Nicotinamide adenine dinucleotide phosphate - reduced -> (R)-3-hydroxy-cis-vacc-11-enoyl-[acyl-carrier protein] + Nicotinamide adenine dinucleotide phosphate | cytosol | 1.1.1.100 | WP_048644963.1 or WP_048645380.1 or WP_048645661.1 or WP_048645735.1 or WP_048647726.1 | -
3-hydroxyacyl-[acyl-carrier-protein] dehydratase (n-C18:1) | (R)-3-hydroxy-cis-vacc-11-enoyl-[acyl-carrier protein] -> H2O + Trans-3-cis-11-vacceoyl-[acyl-carrier protein] | cytosol | 4.2.1.61 | WP_048645328.1 or WP_048646268.1 | -
Enoyl-[acyl-carrier-protein] reductase (NADH) (n-C18:1) | H+ + Nicotinamide adenine dinucleotide - reduced + Trans-3-cis-11-vacceoyl-[acyl-carrier protein] -> Nicotinamide adenine dinucleotide + Cis-octadec-11-enoyl-[acyl-carrier protein] (n-C18:1) | cytosol | 1.3.1.9 | WP_048645327.1 or WP_048646023.1 or WP_082143597.1 | -
Enoyl-[acyl-carrier-protein] reductase (NADPH) (n-C18:1) | H+ + Nicotinamide adenine dinucleotide phosphate - reduced + Trans-3-cis-11-vacceoyl-[acyl-carrier protein] -> Nicotinamide adenine dinucleotide phosphate + Cis-octadec-11-enoyl-[acyl-carrier protein] (n-C18:1) | cytosol | 1.3.1.10 | WP_048645327.1 or WP_048646023.1 | -
Acyl-[acyl-carrier-protein] synthetase  (n-C16:0) | Acyl carrier protein + ATP + Hexadecanoate (n-C16:0) -> AMP + Palmitoyl-ACP (n-C16:0ACP) + Diphosphate | cytosol | 6.2.1.20 | WP_048645615.1 | -
Acyl-[acyl-carrier-protein] synthetase  (n-C16:1) | Acyl carrier protein + ATP + Hexadecenoate (n-C16:1) -> AMP + Cis-hexadec-9-enoyl-[acyl-carrier protein] (n-C16:1) + Diphosphate | cytosol | - | WP_048645615.1 | -
Acyl-[acyl-carrier-protein] synthetase  (n-C18:1) | Acyl carrier protein + ATP + Octadecenoate (n-C18:1) -> AMP + Cis-octadec-11-enoyl-[acyl-carrier protein] (n-C18:1) + Diphosphate | cytosol | - | WP_048645615.1 | -
Acyl-[acyl-carrier-protein] synthetase  (n-C18:0) | Acyl carrier protein + ATP + Octadecanoate (n-C18:0) -> AMP + Octadecanoyl-ACP (n-C18:0ACP) + Diphosphate | cytosol | 6.2.1.20 | WP_048645615.1 | -
Acyl-[acyl-carrier-protein] synthetase  (n-C12:0) | Acyl carrier protein + ATP + Dodecanoate (n-C12:0) -> AMP + Dodecanoyl-ACP (n-C12:0ACP) + Diphosphate | cytosol | 6.2.1. | WP_048645615.1 | -
Acyl-[acyl-carrier-protein] synthetase  (n-C10:0) | Acyl carrier protein + ATP + Decanoate (n-C10:0) -> AMP + Decanoyl-ACP (n-C10:0ACP) + Diphosphate | cytosol | 6.2.1.20 | WP_048645615.1 | -
Acyl-[acyl-carrier-protein] synthetase  (n-C8:0) | Acyl carrier protein + ATP + Octanoate (n-C8:0) -> AMP + Octanoyl-ACP (n-C8:0ACP) + Diphosphate | cytosol | 6.2.1. | WP_048645615.1 | -
Enoyl-[acyl-carrier-protein] reductase (NADPH) (n-C16:1) | H+ + Nicotinamide adenine dinucleotide phosphate - reduced + Trans-3-cis-9-palmitoleoyl-[acyl-carrier protein] -> Cis-hexadec-9-enoyl-[acyl-carrier protein] (n-C16:1) + Nicotinamide adenine dinucleotide phosphate | cytosol | 1.3.1.10 | WP_048645327.1 or WP_048646023.1 | -
Enoyl-[acyl-carrier-protein] reductase (NADPH) (n-C16:0) | H+ + Nicotinamide adenine dinucleotide phosphate - reduced + Trans-Hexadec-2-enoyl-[acyl-carrier protein] -> Nicotinamide adenine dinucleotide phosphate + Palmitoyl-ACP (n-C16:0ACP) | cytosol | 1.3.1.10 | WP_048645327.1 or WP_048646023.1 | -
Enoyl-[acyl-carrier-protein] reductase (NADPH) (n-C14:0) | H+ + Nicotinamide adenine dinucleotide phosphate - reduced + Trans-Tetradec-2-enoyl-[acyl-carrier protein] -> Myristoyl-ACP (n-C14:0ACP) + Nicotinamide adenine dinucleotide phosphate | cytosol | 2.3.1.86 | WP_048645327.1 or WP_048646023.1 | -
Enoyl-[acyl-carrier-protein] reductase (NADPH) (n-C12:0) | H+ + Nicotinamide adenine dinucleotide phosphate - reduced + Trans-Dodec-2-enoyl-[acyl-carrier protein] -> Dodecanoyl-ACP (n-C12:0ACP) + Nicotinamide adenine dinucleotide phosphate | cytosol | 2.3.1.86 | WP_048645327.1 or WP_048646023.1 | -
Enoyl-[acyl-carrier-protein] reductase (NADPH) (n-C10:0) | H+ + Nicotinamide adenine dinucleotide phosphate - reduced + Trans-Dec-2-enoyl-[acyl-carrier protein] -> Decanoyl-ACP (n-C10:0ACP) + Nicotinamide adenine dinucleotide phosphate | cytosol | 2.3.1.86 | WP_048645327.1 or WP_048646023.1 | -
Trans-2-decenoyl-ACP isomerase | Trans-Dec-2-enoyl-[acyl-carrier protein] <-> Cis-dec-3-enoyl-[acyl-carrier protein] (n-C10:1) | cytosol | - | WP_048645328.1 or WP_048646268.1 | -
3-oxoacyl-[acyl-carrier-protein] synthase (n-C12:1) | Cis-dec-3-enoyl-[acyl-carrier protein] (n-C10:1) + H+ + Malonyl-[acyl-carrier protein] -> 3-oxo-cis-dodec-5-enoyl-[acyl-carrier protein] + Acyl carrier protein + CO2 | cytosol | 2.3.1.41 | WP_048645517.1 or WP_048647298.1 or WP_048647645.1 or WP_048647725.1 or WP_087587137.1 | -
3-oxoacyl-[acyl-carrier-protein] reductase (n-C12:1) | 3-oxo-cis-dodec-5-enoyl-[acyl-carrier protein] + H+ + Nicotinamide adenine dinucleotide phosphate - reduced -> (R)-3-hydroxy-cis-dodec-5-enoyl-[acyl-carrier protein] + Nicotinamide adenine dinucleotide phosphate | cytosol | 1.1.1.100 | WP_048644963.1 or WP_048645380.1 or WP_048645661.1 or WP_048645735.1 or WP_048647726.1 | -
3-hydroxyacyl-[acyl-carrier-protein] dehydratase (n-C12:1) | (R)-3-hydroxy-cis-dodec-5-enoyl-[acyl-carrier protein] -> H2O + Trans-3-cis-5-dodecenoyl-[acyl-carrier protein] | cytosol | 4.2.1.61 | WP_048645328.1 or WP_048646268.1 | -
Enoyl-[acyl-carrier-protein] reductase (NADH) (n-C12:1) | H+ + Nicotinamide adenine dinucleotide - reduced + Trans-3-cis-5-dodecenoyl-[acyl-carrier protein] -> Cis-dodec-5-enoyl-[acyl-carrier protein] (n-C12:1) + Nicotinamide adenine dinucleotide | cytosol | 1.3.1.9 | WP_048645327.1 or WP_048646023.1 or WP_082143597.1 | -
3-oxoacyl-[acyl-carrier-protein] synthase (n-C14:1) | Cis-dodec-5-enoyl-[acyl-carrier protein] (n-C12:1) + H+ + Malonyl-[acyl-carrier protein] -> 3-oxo-cis-myristol-7-eoyl-[acyl-carrier protein] + Acyl carrier protein + CO2 | cytosol | 2.3.1.41 | WP_048645517.1 or WP_048647298.1 or WP_048647645.1 or WP_048647725.1 or WP_087587137.1 | -
3-oxoacyl-[acyl-carrier-protein] reductase (n-C14:1) | 3-oxo-cis-myristol-7-eoyl-[acyl-carrier protein] + H+ + Nicotinamide adenine dinucleotide phosphate - reduced -> (R)-3-hydroxy-cis-myristol-7-eoyl-[acyl-carrier protein] + Nicotinamide adenine dinucleotide phosphate | cytosol | 1.1.1.100 | WP_048644963.1 or WP_048645380.1 or WP_048645661.1 or WP_048645735.1 or WP_048647726.1 | -
3-hydroxyacyl-[acyl-carrier-protein] dehydratase (n-C14:1) | (R)-3-hydroxy-cis-myristol-7-eoyl-[acyl-carrier protein] -> H2O + Trans-3-cis-7-myristoleoyl-[acyl-carrier protein] | cytosol | 4.2.1.61 | WP_048645328.1 or WP_048646268.1 | -
Enoyl-[acyl-carrier-protein] reductase (NADH) (n-C14:1) | H+ + Nicotinamide adenine dinucleotide - reduced + Trans-3-cis-7-myristoleoyl-[acyl-carrier protein] -> Nicotinamide adenine dinucleotide + Cis-tetradec-7-enoyl-[acyl-carrier protein] (n-C14:1) | cytosol | 1.3.1.9 | WP_048645327.1 or WP_048646023.1 or WP_082143597.1 | -
Enoyl-[acyl-carrier-protein] reductase (NADPH) (n-C14:1) | H+ + Nicotinamide adenine dinucleotide phosphate - reduced + Trans-3-cis-7-myristoleoyl-[acyl-carrier protein] -> Nicotinamide adenine dinucleotide phosphate + Cis-tetradec-7-enoyl-[acyl-carrier protein] (n-C14:1) | cytosol | 1.3.1.10 | WP_048645327.1 or WP_048646023.1 | -
Enoyl-[acyl-carrier-protein] reductase (NADPH) (n-C12:1) | H+ + Nicotinamide adenine dinucleotide phosphate - reduced + Trans-3-cis-5-dodecenoyl-[acyl-carrier protein] -> Cis-dodec-5-enoyl-[acyl-carrier protein] (n-C12:1) + Nicotinamide adenine dinucleotide phosphate | cytosol | 1.3.1.10 | WP_048645327.1 or WP_048646023.1 | -
Enoyl-[acyl-carrier-protein] reductase (NADPH) (n-C8:0) | H+ + Nicotinamide adenine dinucleotide phosphate - reduced + Trans-Oct-2-enoyl-[acyl-carrier protein] -> Nicotinamide adenine dinucleotide phosphate + Octanoyl-ACP (n-C8:0ACP) | cytosol | 2.3.1.86 | WP_048645327.1 or WP_048646023.1 | -
Enoyl-[acyl-carrier-protein] reductase (NADPH) (n-C6:0) | H+ + Nicotinamide adenine dinucleotide phosphate - reduced + Trans-Hex-2-enoyl-[acyl-carrier protein] -> Hexanoyl-ACP (n-C6:0ACP) + Nicotinamide adenine dinucleotide phosphate | cytosol | 2.3.1.86 | WP_048645327.1 or WP_048646023.1 | -
Enoyl-[acyl-carrier-protein] reductase (NADPH) (n-C4:0) | But-2-enoyl-[acyl-carrier protein] + H+ + Nicotinamide adenine dinucleotide phosphate - reduced -> Butyryl-ACP (n-C4:0ACP) + Nicotinamide adenine dinucleotide phosphate | cytosol | 2.3.1.86 | WP_048645327.1 or WP_048646023.1 | -
D-alanine-D-alanine ligase (reversible) | 2 D-Alanine + ATP <-> ADP + D-Alanyl-D-alanine + H+ + Phosphate | cytosol | 6.3.2.4 | WP_048647758.1 or WP_048648141.1 | -
UDP-N-acetylmuramoyl-L-alanyl-D-glutamyl-meso-2,6-diaminopimeloyl-D-alanyl-D-alanine synthetase | D-Alanyl-D-alanine + ATP + UDP-N-acetylmuramoyl-L-alanyl-D-gamma-glutamyl-meso-2,6-diaminopimelate -> ADP + H+ + Phosphate + UDP-N-acetylmuramoyl-L-alanyl-D-glutamyl-meso-2,6-diaminopimeloyl-D-alanyl-D-alanine | cytosol | 6.3.2.10 | WP_048645501.1 or WP_048648134.1 | -
Phospho-N-acetylmuramoyl-pentapeptide-transferase (meso-2,6-diaminopimelate) | Undecaprenyl phosphate + UDP-N-acetylmuramoyl-L-alanyl-D-glutamyl-meso-2,6-diaminopimeloyl-D-alanyl-D-alanine -> Undecaprenyl-diphospho-N-acetylmuramoyl-L-alanyl-D-glutamyl-meso-2,6-diaminopimeloyl-D-alanyl-D-alanine + UMP | cytosol | 2.7.8.13 | WP_048648135.1 | -
UDP-N-acetylglucosamine-N-acetylmuramyl-(pentapeptide)pyrophosphoryl-undecaprenol N-acetylglucosamine transferase | UDP-N-acetyl-D-glucosamine + Undecaprenyl-diphospho-N-acetylmuramoyl-L-alanyl-D-glutamyl-meso-2,6-diaminopimeloyl-D-alanyl-D-alanine -> H+ + Undecaprenyl-diphospho-N-acetylmuramoyl-(N-acetylglucosamine)-L-ala-D-glu-meso-2,6-diaminopimeloyl-D-ala-D-ala + UDP | cytosol | 2.4.1.227 | WP_048648138.1 | -
Ethanolamine ammonia-lyase | Ethanolamine -> Acetaldehyde + Ammonium | cytosol | 4.3.1.7 | - | -
Fatty-acid-CoA ligase (decanoate transport via vectoral Co-A coupling) | ATP [cytosol] + Coenzyme A [cytosol] + Decanoate (n-C10:0) [periplasm] + H+ [periplasm] -> AMP [cytosol] + Decanoyl-CoA (n-C10:0CoA) [cytosol] + H+ [cytosol] + Diphosphate [cytosol] | several | - | WP_048645024.1 or WP_048645125.1 or WP_048646802.1 or WP_048646806.1 or WP_048649548.1 | -
Fatty-acid-CoA thioesterase (decanoate) | Decanoyl-CoA (n-C10:0CoA) + H2O -> Coenzyme A + Decanoate (n-C10:0) + H+ | cytosol | 3.1.2.2 | WP_048644801.1 | -
Fatty-acid-CoA ligase (dodecanoate transport via vectoral Co-A coupling) | ATP [cytosol] + Coenzyme A [cytosol] + Dodecanoate (n-C12:0) [periplasm] + H+ [periplasm] -> AMP [cytosol] + Dodecanoyl-CoA (n-C12:0CoA) [cytosol] + H+ [cytosol] + Diphosphate [cytosol] | several | - | WP_048645024.1 or WP_048645125.1 or WP_048646802.1 or WP_048646806.1 or WP_048649548.1 | -
Fatty-acid-CoA thioesterase (dodecanoate) | Dodecanoyl-CoA (n-C12:0CoA) + H2O -> Coenzyme A + Dodecanoate (n-C12:0) + H+ | cytosol | 3.1.2.2 | WP_048644801.1 | -
Fatty-acid-CoA ligase (tetradecanoate transport via vectoral Co-A coupling) | ATP [cytosol] + Coenzyme A [cytosol] + H+ [periplasm] + Tetradecanoate (n-C14:0) [periplasm] -> AMP [cytosol] + H+ [cytosol] + Diphosphate [cytosol] + Tetradecanoyl-CoA (n-C14:0CoA) [cytosol] | several | - | WP_048645024.1 or WP_048645125.1 or WP_048646802.1 or WP_048646806.1 or WP_048649548.1 | -
Fatty-acid-CoA thioesterase (tetradecanoate) | H2O + Tetradecanoyl-CoA (n-C14:0CoA) -> Coenzyme A + H+ + Tetradecanoate (n-C14:0) | cytosol | 3.1.2.2 | WP_048644801.1 or WP_048648009.1 | -
Fatty-acid-CoA ligase (tetradecenoate transport via vectoral Co-A coupling) | ATP [cytosol] + Coenzyme A [cytosol] + H+ [periplasm] + Tetradecenoate (n-C14:1) [periplasm] -> AMP [cytosol] + H+ [cytosol] + Diphosphate [cytosol] + Tetradecenoyl-CoA (n-C14:1CoA) [cytosol] | several | - | WP_048645024.1 or WP_048646802.1 or WP_048646806.1 or WP_048649548.1 | -
Fatty-acid-CoA thioesterase (tetradecenoate) | H2O + Tetradecenoyl-CoA (n-C14:1CoA) -> Coenzyme A + H+ + Tetradecenoate (n-C14:1) | cytosol | - | WP_048644801.1 | -
Fatty-acid-CoA ligase (hexadecanoate transport via vectoral Co-A coupling) | ATP [cytosol] + Coenzyme A [cytosol] + H+ [periplasm] + Hexadecanoate (n-C16:0) [periplasm] -> AMP [cytosol] + H+ [cytosol] + Palmitoyl-CoA (n-C16:0CoA) [cytosol] + Diphosphate [cytosol] | several | - | WP_048645024.1 or WP_048645125.1 or WP_048646802.1 or WP_048646806.1 or WP_048649548.1 | -
Fatty-acid-CoA thioesterase (hexadecanoate) | H2O + Palmitoyl-CoA (n-C16:0CoA) -> Coenzyme A + H+ + Hexadecanoate (n-C16:0) | cytosol | 3.1.2.22 | WP_048644801.1 or WP_048648009.1 | -
Fatty-acid-CoA ligase (hexadecenoate transport via vectoral Co-A coupling) | ATP [cytosol] + Coenzyme A [cytosol] + H+ [periplasm] + Hexadecenoate (n-C16:1) [periplasm] -> AMP [cytosol] + H+ [cytosol] + Hexadecenoyl-CoA (n-C16:1CoA) [cytosol] + Diphosphate [cytosol] | several | - | WP_048645024.1 or WP_048646802.1 or WP_048646806.1 or WP_048649548.1 | -
Fatty-acid-CoA thioesterase (hexadecenoate) | H2O + Hexadecenoyl-CoA (n-C16:1CoA) -> Coenzyme A + H+ + Hexadecenoate (n-C16:1) | cytosol | - | WP_048644801.1 or WP_048648009.1 | -
Fatty-acid-CoA ligase (octadecanoate transport via vectoral Co-A coupling) | ATP [cytosol] + Coenzyme A [cytosol] + H+ [periplasm] + Octadecanoate (n-C18:0) [periplasm] -> AMP [cytosol] + H+ [cytosol] + Diphosphate [cytosol] + Stearoyl-CoA (n-C18:0CoA) [cytosol] | several | - | WP_048645024.1 or WP_048646802.1 or WP_048646806.1 or WP_048649548.1 | -
Fatty-acid-CoA thioesterase (octadecanoate) | H2O + Stearoyl-CoA (n-C18:0CoA) -> Coenzyme A + H+ + Octadecanoate (n-C18:0) | cytosol | 3.1.2.2 | WP_048644801.1 | -
Fatty-acid-CoA ligase (octadecenoate transport via vectoral Co-A coupling) | ATP [cytosol] + Coenzyme A [cytosol] + H+ [periplasm] + Octadecenoate (n-C18:1) [periplasm] -> AMP [cytosol] + H+ [cytosol] + Octadecenoyl-CoA (n-C18:1CoA) [cytosol] + Diphosphate [cytosol] | several | - | WP_048645024.1 or WP_048646802.1 or WP_048646806.1 or WP_048649548.1 | -
Fatty-acid-CoA thioesterase (octadecenoate) | H2O + Octadecenoyl-CoA (n-C18:1CoA) -> Coenzyme A + H+ + Octadecenoate (n-C18:1) | cytosol | - | WP_048644801.1 | -
Fatty-acid-CoA ligase (hexanoate transport via vectoral Co-A coupling) | ATP [cytosol] + Coenzyme A [cytosol] + H+ [periplasm] + Hexanoate (n-C6:0) [periplasm] -> AMP [cytosol] + H+ [cytosol] + Hexanoyl-CoA (n-C6:0CoA) [cytosol] + Diphosphate [cytosol] | several | - | WP_048645024.1 or WP_048645125.1 or WP_048646802.1 or WP_048646806.1 or WP_048649548.1 | -
Fatty-acid-CoA thioesterase (hexanoate) | H2O + Hexanoyl-CoA (n-C6:0CoA) -> Coenzyme A + H+ + Hexanoate (n-C6:0) | cytosol | - | WP_048644801.1 | -
Fatty-acid-CoA ligase (octanoate transport via vectoral Co-A coupling) | ATP [cytosol] + Coenzyme A [cytosol] + H+ [periplasm] + Octanoate (n-C8:0) [periplasm] -> AMP [cytosol] + H+ [cytosol] + Octanoyl-CoA (n-C8:0CoA) [cytosol] + Diphosphate [cytosol] | several | - | WP_048645024.1 or WP_048645125.1 or WP_048646802.1 or WP_048646806.1 or WP_048649548.1 | -
Fatty-acid-CoA thioesterase (octanoate) | H2O + Octanoyl-CoA (n-C8:0CoA) -> Coenzyme A + H+ + Octanoate (n-C8:0) | cytosol | - | WP_048644801.1 | -
Glucosamine-1-phosphate N-acetyltransferase | Acetyl-CoA + D-Glucosamine 1-phosphate -> N-Acetyl-D-glucosamine 1-phosphate + Coenzyme A + H+ | cytosol | 2.3.1.157 | WP_048646405.1 | -
UDP-N-acetylglucosamine diphosphorylase | N-Acetyl-D-glucosamine 1-phosphate + H+ + UTP -> Diphosphate + UDP-N-acetyl-D-glucosamine | cytosol | 2.7.7.23 | WP_048646405.1 | -
UDP-N-acetylglucosamine 1-carboxyvinyltransferase | Phosphoenolpyruvate + UDP-N-acetyl-D-glucosamine -> Phosphate + UDP-N-acetyl-3-O-(1-carboxyvinyl)-D-glucosamine | cytosol | 2.5.1.7 | WP_048645411.1 or WP_048648676.1 | -
UDP-N-acetylenolpyruvoylglucosamine reductase | H+ + Nicotinamide adenine dinucleotide phosphate - reduced + UDP-N-acetyl-3-O-(1-carboxyvinyl)-D-glucosamine -> Nicotinamide adenine dinucleotide phosphate + UDP-N-acetylmuramate | cytosol | 1.3.1.98 | WP_048648140.1 | -
UDP-N-acetylmuramoyl-L-alanine synthetase | L-Alanine + ATP + UDP-N-acetylmuramate -> ADP + H+ + Phosphate + UDP-N-acetylmuramoyl-L-alanine | cytosol | 6.3.2.8 | WP_048648139.1 | -
UDP-N-acetylmuramoyl-L-alanyl-D-glutamate synthetase | ATP + D-Glutamate + UDP-N-acetylmuramoyl-L-alanine -> ADP + H+ + Phosphate + UDP-N-acetylmuramoyl-L-alanyl-D-glutamate | cytosol | 6.3.2.9 | WP_048648136.1 | -
UDP-N-acetylmuramoyl-L-alanyl-D-glutamyl-meso-2,6-diaminopimelate synthetase | Meso-2,6-Diaminoheptanedioate + ATP + UDP-N-acetylmuramoyl-L-alanyl-D-glutamate -> ADP + H+ + Phosphate + UDP-N-acetylmuramoyl-L-alanyl-D-gamma-glutamyl-meso-2,6-diaminopimelate | cytosol | 6.3.2.13 | WP_048648133.1 | -
UTP-glucose-1-phosphate uridylyltransferase (irreversible) | D-Glucose 1-phosphate + H+ + UTP -> Diphosphate + UDPglucose | cytosol | 2.7.7.9 | WP_048647480.1 | -
UDPglucose 6-dehydrogenase | H2O + 2 Nicotinamide adenine dinucleotide + UDPglucose -> 3 H+ + 2 Nicotinamide adenine dinucleotide - reduced + UDP-D-glucuronate | cytosol | 1.1.1.22 | WP_048649301.1 | -
Glutamine-fructose-6-phosphate transaminase | D-Fructose 6-phosphate + L-Glutamine -> D-Glucosamine 6-phosphate + L-Glutamate | cytosol | 2.6.1.16 | WP_048646239.1 | -
Phosphoglucosamine mutase | D-Glucosamine 1-phosphate <-> D-Glucosamine 6-phosphate | cytosol | 5.4.2.10 | WP_048647271.1 | -
Glutamate racemase | D-Glutamate <-> L-Glutamate | cytosol | 5.1.1.3 | WP_048647892.1 | -
Murein D,D-carboxypeptidase (murein5px4p) (periplasm) | H2O + Two disacharide linked murein units, pentapeptide crosslinked tetrapeptide (A2pm->D-ala) (middle of chain) -> D-Alanine + Two disacharide linked murein units, tetrapeptide corsslinked tetrapeptide (A2pm->D-ala) (middle of chain) | extracellular space | 3.4.16.4 | WP_053086108.1 | -
Murein D,D-carboxypeptidase (murein5px4px4p) (periplasm) | H2O + Three disacharide linked murein units (pentapeptide crosslinked tetrapeptide (A2pm->D-ala) tetrapeptide corsslinked tetrapeptide (A2pm->D-ala)) (middle of chain) -> D-Alanine + Three disacharide linked murein units (tetrapeptide crosslinked tetrapeptide (A2pm->D-ala) & tetrapeptide corsslinked tetrapeptide (A2pm->D-ala)) (middle of chain) | extracellular space | 3.4.16.4 | WP_053086108.1 | -
Murein D,D-carboxypeptidase (murein5p5p) (periplasm) | H2O + Two linked disacharide pentapeptide murein units (uncrosslinked, middle of chain) -> D-Alanine + Two linked disacharide pentapeptide and tetrapeptide murein units (uncrosslinked, middle of chain) | extracellular space | 3.4.16.4 | WP_053086108.1 | -
Murein D,D-carboxypeptidase (murein5p4p) (periplasm) | H2O + Two linked disacharide pentapeptide and tetrapeptide murein units (uncrosslinked, middle of chain) -> D-Alanine + Two linked disacharide tetrapeptide murein units (uncrosslinked, middle of chain) | extracellular space | 3.4.16.4 | WP_053086108.1 | -
Murein D,D-carboxypeptidase (murein5p3p) (periplasm) | H2O + Two linked disacharide pentapeptide and tripeptide murein units (uncrosslinked, middle of chain) -> D-Alanine + Two linked disacharide tetrapeptide and tripeptide murein units (uncrosslinked, middle of chain) | extracellular space | 3.4.16.4 | WP_053086108.1 | -
Myo-inositol 1-phosphatase | H2O + 1D-myo-Inositol 1-phosphate -> Myo-Inositol + Phosphate | cytosol | 3.1.3.25 | WP_048645020.1 or WP_048648599.1 | -
Undecaprenyl-diphosphatase | H2O + Undecaprenyl diphosphate -> H+ + Phosphate + Undecaprenyl phosphate | cytosol | - | WP_048647195.1 | -
GDP-mannose phyrophosphatase | GDP-D-mannose + H2O -> GMP + 2 H+ + D-Mannose 1-phosphate | cytosol | 3.6.1.21 | - | -
Mannose-1-phosphate guanylyltransferase (GDP) | GDP + H+ + D-Mannose 1-phosphate -> GDP-D-mannose + Phosphate | cytosol | 2.7.7.22 | WP_048646070.1 | -